Fatty acid degradation - Methanobacterium formicicum BRM9
KEGG pathway mfc00071
Organism: Methanobacterium formicicum BRM9 (Prokaryotes > Archaea > Methanobacteriota > Methanobacterium)
Derived from the reference map by orthology, which does not show that the pathway is active here.
Class: Metabolism > Lipid metabolism

Reactions:
* 3-Oxohexanoyl-CoA <=> Butanoyl-CoA + Acetyl-CoA. Acetyl-CoA + Butanoyl-CoA <=> CoA + 3-Oxohexanoyl-CoA (R01177, EC 2.3.1.9). Catalysed by acetyl-CoA C-acetyltransferase: BRM9_1452.
* Acetoacetyl-CoA <=> Acetyl-CoA. 2 Acetyl-CoA <=> CoA + Acetoacetyl-CoA (R00238, EC 2.3.1.9). Catalysed by acetyl-CoA C-acetyltransferase: BRM9_1452.
* Hexadecanoic acid <=> Palmitoyl-CoA. ATP + Hexadecanoic acid + CoA <=> AMP + Palmitoyl-CoA + Diphosphate (R01280, EC 6.2.1.3). Catalysed by long-chain-fatty-acid---CoA ligase: BRM9_0243.

Compounds on the reference map, across all species:
CoA; Acetyl-CoA; Aldehyde; Butanoyl-CoA; Palmitoyl-CoA; Fatty acid; Primary alcohol; Acyl-carrier protein; Hexadecanoic acid; Acetoacetyl-CoA; Reduced rubredoxin; Oxidized rubredoxin; Glutarate; Hexadecanal; Glutaryl-CoA; Long-chain fatty acid; 1-Hexadecanol; Crotonoyl-CoA; (S)-3-Hydroxybutanoyl-CoA; Alkane; Lauroyl-CoA; Octanoyl-CoA; Tetradecanoyl-CoA; L-Palmitoylcarnitine; 2-trans-Dodecenoyl-CoA; omega-Hydroxy fatty acid; (R)-3-Hydroxybutanoyl-CoA; alpha-Hydroxy fatty acid; (S)-3-Hydroxyhexadecanoyl-CoA; 3-Oxopalmitoyl-CoA; (S)-3-Hydroxytetradecanoyl-CoA; 3-Oxotetradecanoyl-CoA; (S)-3-Hydroxydodecanoyl-CoA; 3-Oxododecanoyl-CoA; (S)-Hydroxydecanoyl-CoA; 3-Oxodecanoyl-CoA; (S)-3-Hydroxyoctanoyl-CoA; 3-Oxooctanoyl-CoA; (S)-Hydroxyhexanoyl-CoA; 3-Oxohexanoyl-CoA; Hexanoyl-CoA; trans-Hex-2-enoyl-CoA; trans-Hexadec-2-enoyl-CoA; trans-Tetradec-2-enoyl-CoA; Decanoyl-CoA; trans-Dec-2-enoyl-CoA; trans-Oct-2-enoyl-CoA; trans,cis-Lauro-2,6-dienoyl-CoA; cis,cis-3,6-Dodecadienoyl-CoA; Long-chain acyl-[acyl-carrier protein]

Modules complete in this genome:
* beta-Oxidation, acyl-CoA synthesis (M00086)

Related pathways:
* Citrate cycle (TCA cycle); Fatty acid biosynthesis; Glyoxylate and dicarboxylate metabolism; Butanoate metabolism
